One subsystem of AGORA2 Methyloversatilis universalis EHg5, a genome-scale metabolic model of Methyloversatilis universalis EHg5, version 2.01: 3 reactions and 7 genes.
Reactions are grouped by the subsystem they have in other AGORA2 strains.

1. Superoxide Dismutase, EC 1.15.1.1
   2 H+ + 2 superoxide → Hydrogen peroxide + O2  (cytoplasm)
   Genes: METUNV2_RS0110950 or METUNV2_RS0100305

2. hydrogen peroxide reductase (thioredoxin), EC 1.11.1.7
   Hydrogen peroxide + Reduced thioredoxin → 2 H2O + Oxidized thioredoxin  (cytoplasm)
   Genes: METUNV2_RS0107420 or METUNV2_RS0115065 or METUNV2_RS0114165 or METUNV2_RS0115685

3. Hydrogen-Peroxide:Hydrogen-Peroxide Oxidoreductase Ec:1.11.1.6
   2 Hydrogen peroxide → 2 H2O + O2  (cytoplasm)
   Genes: METUNV2_RS0111295 or METUNV2_RS0111295

Subsystem: ROS detoxification